Valine, leucine and isoleucine degradation - Candidatus Hamiltonella defensa (Acyrthosiphon pisum)
KEGG pathway hde00280
Organism: Candidatus Hamiltonella defensa (Acyrthosiphon pisum) (Prokaryotes > Bacteria > Enterobacteria > Williamhamiltonella)
Genes are placed on KEGG's reference pathway by orthology. The organism may not use every step.
Class: Metabolism > Amino acid metabolism

Reactions
Enzyme N6-(dihydrolipoyl)lysine => Enzyme N6-(lipoyl)lysine. Enzyme N6-(dihydrolipoyl)lysine + NAD+ <=> Enzyme N6-(lipoyl)lysine + NADH + H+ (R07618, EC 1.8.1.4). Catalysed by dihydrolipoyl dehydrogenase: lpd_2 (HDEF_2042).
